Target: Layn
Organism: Mus musculus (translated from human by orthology)
Evidence: text mining, prediction, high-throughput screens or automatic expansion of pathway diagrams; not curated as such by hand
Identifier: Q8C351
Protein name: Layilin

Text-mined or predicted regulation:
1. Transcription factors without a cited paper, each regulates transcription of Layn: Ctcf, Hnf4a, Stat1, Tal1 [PAZAR, DoRothEA confidence D]